A KEGG organism pathway
Organism: Listeria swaminathanii UTK S2-0008
Genes are placed on KEGG's reference pathway by orthology. The organism may not use every step.
Only part of this genome's gene assignments is listed here.

## Reactions
  L-Selenocystathionine => Selenohomocysteine. L-Selenocystathionine + H2O <=> Selenohomocysteine + Ammonia + Pyruvate (R04941, EC 4.4.1.13). Catalysed by cysteine-S-conjugate beta-lyase: metC (QJV29_008290).

The pathway described above: Selenocompound metabolism - Listeria swaminathanii UTK S2-0008
KEGG pathway liwa00450
Class: Metabolism > Metabolism of other amino acids
